MapMan bin: RNA processing > pre-mRNA splicing > U2-type-intron-specific major spliceosome > U2 small nuclear ribonucleoprotein particle (snRNP) > pre-mRNA splicing factor (SPF30)
Species: Brassica oleracea
Database: MapMan bin assignment (PLAZA 5.0)
Identifier: 16.2.1.2.6
Parent bin: RNA processing > pre-mRNA splicing > U2-type-intron-specific major spliceosome > U2 small nuclear ribonucleoprotein particle (snRNP)

Genes assigned to this bin (2):
- BolC2t11164H
- BolC7t43840H
